Fatty acid beta-oxidation in Shewanella aestuarii

Class: Lipid metabolism. Proteins placed by automatic annotation (unreviewed entries).

Member: enoyl-CoA hydratase (EC 4.2.1.17); 3-hydroxyacyl-CoA dehydrogenase (EC 1.1.1.35); 3-hydroxybutyryl-CoA epimerase (EC 5.1.2.3). Genes: fadJ (HBH39_11405, A0A6G9QKM3)
  a (3S)-3-hydroxyacyl-CoA = a (2E)-enoyl-CoA + H2O [RHEA:16105]
  a (3S)-3-hydroxyacyl-CoA + NAD(+) = a 3-oxoacyl-CoA + NADH + H(+) [RHEA:22432]
  a 4-saturated-(3S)-3-hydroxyacyl-CoA = a (3E)-enoyl-CoA + H2O [RHEA:20724]
  (3S)-3-hydroxybutanoyl-CoA = (3R)-3-hydroxybutanoyl-CoA [RHEA:21760]
Member: enoyl-CoA hydratase (EC 4.2.1.17); 3-hydroxyacyl-CoA dehydrogenase (EC 1.1.1.35); 3-hydroxybutyryl-CoA epimerase (EC 5.1.2.3); Delta(3)-Delta(2)-enoyl-CoA isomerase (EC 5.3.3.8). Genes: fadB (HBH39_00065, A0A6G9QGQ1)
  a (3S)-3-hydroxyacyl-CoA = a (2E)-enoyl-CoA + H2O [RHEA:16105]
  a (3S)-3-hydroxyacyl-CoA + NAD(+) = a 3-oxoacyl-CoA + NADH + H(+) [RHEA:22432]
  a 4-saturated-(3S)-3-hydroxyacyl-CoA = a (3E)-enoyl-CoA + H2O [RHEA:20724]
  (3S)-3-hydroxybutanoyl-CoA = (3R)-3-hydroxybutanoyl-CoA [RHEA:21760]
  a (3E)-enoyl-CoA = a 4-saturated (2E)-enoyl-CoA [RHEA:45228]
  a (3Z)-enoyl-CoA = a 4-saturated (2E)-enoyl-CoA [RHEA:45900]
Member: long-chain-acyl-CoA dehydrogenase (EC 1.3.8.8); medium-chain acyl-CoA dehydrogenase (EC 1.3.8.7). Genes: HBH39_08410 (A0A6G9QKB0), HBH39_08505 (A0A6G9QL07)
  a long-chain 2,3-saturated fatty acyl-CoA + oxidized [electron-transfer flavoprotein] + H(+) = a long-chain (2E)-enoyl-CoA + reduced [electron-transfer flavoprotein] [RHEA:17721]
  a medium-chain 2,3-saturated fatty acyl-CoA + oxidized [electron-transfer flavoprotein] + H(+) = a medium-chain (2E)-enoyl-CoA + reduced [electron-transfer flavoprotein] [RHEA:14477]
Member: acetyl-CoA C-acyltransferase (EC 2.3.1.16). Genes: fadA (HBH39_00060, A0A6G9QEY4), fadI (HBH39_11410, A0A6G9QLL5)
  an acyl-CoA + acetyl-CoA = a 3-oxoacyl-CoA + CoA [RHEA:21564]
